Organism: Pseudomonas cerasi. Proteins placed by automatic annotation (unreviewed entries).

Member. Genes: PL963_01604 (A0A193SP72)
  apo-[aryl-carrier protein] + CoA = holo-[aryl-carrier protein] + adenosine 3',5'-bisphosphate + H(+) [RHEA:48404]
  apo-[peptidyl-carrier protein] + CoA = holo-[peptidyl-carrier protein] + adenosine 3',5'-bisphosphate + H(+) [RHEA:46228]

Pathway: enterobactin biosynthesis (siderophore biosynthesis) in Pseudomonas cerasi.
